Organism: Allium sativum
Source: MapMan bin assignment (PLAZA 5.0)

Genes assigned to this bin (3):
- Asa0G01594
- Asa7G04950
- Asa8G01806

MapMan bin: Carbohydrate metabolism > nucleotide sugar biosynthesis > UDP-L-arabinose biosynthesis > UDP-D-xylose 4-epimerase
Identifier: 3.13.7.1
Parent bin: Carbohydrate metabolism > nucleotide sugar biosynthesis > UDP-L-arabinose biosynthesis
